A KEGG organism pathway
Organism: Methylomarinovum tepidoasis (Prokaryotes > Bacteria > other Gammaproteobacteria > Methylomarinovum)
The steps and any description are KEGG's general ones. This genome's genes are matched to them by orthology.
Only part of this genome's gene assignments is listed here.

Reactions:
* Propanoyl-CoA <=> Propionyladenylate. Propionyladenylate + CoA <=> AMP + Propanoyl-CoA (R00926, EC 6.2.1.1). Catalysed by acetyl-CoA synthetase: MIN45_P2198.
* Propionyladenylate <=> Propanoate. ATP + Propanoate <=> Diphosphate + Propionyladenylate (R01354, EC 6.2.1.1). Catalysed by acetyl-CoA synthetase: MIN45_P2198.
* Propanoyl phosphate <=> Propanoyl-CoA. Propanoyl-CoA + Orthophosphate <=> Propanoyl phosphate + CoA (R00921, EC 2.3.1.8). Catalysed by phosphate acetyltransferase: MIN45_P2063.
* Enzyme N6-(dihydrolipoyl)lysine => Enzyme N6-(lipoyl)lysine. Enzyme N6-(dihydrolipoyl)lysine + NAD+ <=> Enzyme N6-(lipoyl)lysine + NADH + H+ (R07618, EC 1.8.1.4). Catalysed by dihydrolipoyl dehydrogenase: MIN45_P1454.
* Propanoate <=> Propanoyl phosphate. ATP + Propanoate <=> ADP + Propanoyl phosphate (R01353, EC 2.7.2.1). Catalysed by acetate kinase: MIN45_P2053.
* Acetyl-CoA => Malonyl-CoA. ATP + Acetyl-CoA + HCO3- <=> ADP + Orthophosphate + Malonyl-CoA (R00742, EC 6.4.1.2). Catalysed by acetyl-CoA carboxylase, biotin carboxylase subunit: MIN45_P0364; acetyl-CoA carboxylase carboxyl transferase subunit alpha: MIN45_P0737; acetyl-CoA carboxylase carboxyl transferase subunit beta: MIN45_P2330; acetyl-CoA carboxylase biotin carboxyl carrier protein: MIN45_P0363.
* Succinate <=> Succinyl-CoA. ATP + Succinate + CoA <=> ADP + Orthophosphate + Succinyl-CoA (R00405, EC 6.2.1.5). Catalysed by succinyl-CoA synthetase alpha subunit: MIN45_P0273; succinyl-CoA synthetase beta subunit: MIN45_P0274.

Name of this pathway: Propanoate metabolism - Methylomarinovum tepidoasis
KEGG pathway meiy00640
Class: Metabolism > Carbohydrate metabolism
